6-hydroxymethyl-dihydropterin diphosphate biosynthesis I

Organism: Cucumis melo
Source: MuskmelonCyc enzyme list, placed on PMN pathways by enzyme name (computationally predicted pathway/genome database)

Identifier: PWY-6147
Pathway class: 6-Hydroxymethyl-Dihydropterin Diphosphate Biosynthesis
Evidence in the reference record: experimental

Summary (from the reference record of this pathway):
6-hydroxymethyl-dihydropterin diphosphate is the pterin precursor for the biosynthesis of several important cofactors, including tetrahydrofolate, methanopterin and sarcinapterin. This pterin is synthesized from GTP in a pathway that starts with GTP cyclohydrolase I, which converts GTP into 7,8-dihydroneopterin triphosphate. The triphosphate motif is removed by process that is still not completely understood, and the resulting 7,8-dihydro-D-neopterin is converted to 6-hydroxymethyl-7,8-dihydropterin by dihydroneopterin aldolase (FolB). In plants the pterin moiety is formed from GTP in the cytosol.

Steps:
1. GTP + H2O => H+ + formate + 7,8-dihydroneopterin 3'-triphosphate (EC 3.5.4.16; GTP-CYCLOHYDRO-I-RXN)
   enzyme: GTP cyclohydrolase I, encoded by MELO3C021071.2
2. 7,8-dihydroneopterin 3'-triphosphate + H2O => H+ + 7,8-dihydroneopterin 3'-phosphate + diphosphate (EC 3.6.1.67; H2NEOPTERINP3PYROPHOSPHOHYDRO-RXN)
   enzyme: dihydroneopterin triphosphate diphosphatase, encoded by MELO3C005349.2
3. 7,8-dihydroneopterin 3'-phosphate + H2O => D-erythro-7,8-dihydroneopterin + phosphate (EC 3.6.1; DIHYDRONEOPTERIN-MONO-P-DEPHOS-RXN)
   no enzyme is linked to this step in the database
4. D-erythro-7,8-dihydroneopterin => glycolaldehyde + 6-(hydroxymethyl)-7,8-dihydropterin (EC 4.1.2.25; H2NEOPTERINALDOL-RXN)
   enzyme: dihydroneopterin aldolase, encoded by MELO3C019050.2
5. 6-(hydroxymethyl)-7,8-dihydropterin + ATP => H+ + (7,8-dihydropterin-6-yl)methyl diphosphate + AMP (EC 2.7.6.3; H2PTERIDINEPYROPHOSPHOKIN-RXN)
   enzyme: 2-amino-4-hydroxy-6-hydroxymethyldihydropteridine diphosphokinase, encoded by MELO3C020077.2

Genes (4): MELO3C021071.2, MELO3C005349.2, MELO3C019050.2, MELO3C020077.2
